A KEGG organism pathway
Organism: Thermaerobacter sp. FW80 (Prokaryotes > Bacteria > Clostridia > Thermaerobacter)
Derived from the reference map by orthology, which does not show that the pathway is active here.

[Reactions]
Daidzin => Daidzein. Daidzin + H2O <=> Daidzein + beta-D-Glucose (R13051, EC 3.2.1.21). Catalysed by beta-glucosidase: E1B22_08135.
Genistin => Genistein. Genistin + H2O <=> Genistein + beta-D-Glucose (R13052, EC 3.2.1.21). Catalysed by beta-glucosidase: E1B22_08135.
Isoquercitrin => Quercetin. Isoquercitrin + H2O <=> Quercetin + beta-D-Glucose (R13065, EC 3.2.1.21). Catalysed by beta-glucosidase: E1B22_08135.
Naringenin 7-O-beta-D-glucoside => Naringenin. Naringenin 7-O-beta-D-glucoside + H2O <=> Naringenin + beta-D-Glucose (R13081, EC 3.2.1.21). Catalysed by beta-glucosidase: E1B22_08135.

The pathway described above: Degradation of flavonoids - Thermaerobacter sp. FW80
KEGG pathway thef00946
Class: Metabolism > Biosynthesis of other secondary metabolites
